LPS O-antigen biosynthesis in Halotalea alkalilenta

Class: Bacterial outer membrane biogenesis. Proteins placed by automatic annotation (unreviewed entries).

Member: dTDP-4-dehydrorhamnose reductase (EC 1.1.1.133). Genes: A5892_16905 (A0A172YIC1)
  dTDP-beta-L-rhamnose + NADP(+) = dTDP-4-dehydro-beta-L-rhamnose + NADPH + H(+) [RHEA:21796]
